A KEGG organism pathway
Organism: Nitrosopumilus zosterae (Prokaryotes > Archaea > Nitrososphaerota > Nitrosopumilus)
Derived from the reference map by orthology, which does not show that the pathway is active here.

## Reaction sequence 1 (genes listed for only part of it)
(1) D-Glucose 1-phosphate => dTDP-glucose. dTTP + D-Glucose 1-phosphate <=> Diphosphate + dTDP-glucose (R02328, EC 2.7.7.24). Catalysed by glucose-1-phosphate thymidylyltransferase: NZOSNM25_001966.
(2) dTDP-glucose => dTDP-4-oxo-6-deoxy-D-glucose. dTDP-glucose <=> dTDP-4-oxo-6-deoxy-D-glucose + H2O (R06513, EC 4.2.1.46). Catalysed by dTDP-glucose 4,6-dehydratase: NZOSNM25_001953.
(3) dTDP-4-oxo-6-deoxy-D-glucose <=> dTDP-4-dehydro-beta-L-rhamnose (R06514, EC 5.1.3.13). Catalysed by dTDP-4-dehydrorhamnose 3,5-epimerase: NZOSNM25_001952.
(4) dTDP-4-dehydro-beta-L-rhamnose => dTDP-L-rhamnose. Reaction R02777. No gene is listed for this step.

## Further reactions
- D-Glucose 1-phosphate <=> D-Glucose 6-phosphate (R08639, EC 5.4.2.2). Catalysed by phosphomannomutase / phosphoglucomutase: NZOSNM25_001844.
- D-Glucose 6-phosphate <=> 1D-myo-Inositol 3-phosphate (R07324, EC 5.5.1.4). Catalysed by myo-inositol-1-phosphate synthase: NZOSNM25_001348.
- 1D-myo-Inositol 3-phosphate => myo-Inositol. 1D-myo-Inositol 3-phosphate + H2O <=> myo-Inositol + Orthophosphate (R01187, EC 3.1.3.25). Catalysed by myo-inositol-1(or 4)-monophosphatase: NZOSNM25_001774.

The pathway described above: Streptomycin biosynthesis - Nitrosopumilus zosterae
KEGG pathway nzt00521
Class: Metabolism > Biosynthesis of other secondary metabolites

## Modules complete in this genome
- dTDP-L-Rha biosynthesis, Glc-1P => dTDP-L-Rha (M00793)
